A KEGG organism pathway
Organism: Bathymodiolus thermophilus thioautotrophic gill symbiont (Prokaryotes > Bacteria > other Gammaproteobacteria > unclassified Gammaproteobacteria)
The steps and any description are KEGG's general ones. This genome's genes are matched to them by orthology.

Genes:
MS2017_1431: DNA polymerase III subunit epsilon [K02342; EC 2.7.7.7]
MS2017_0468: DNA polymerase III subunit alpha [K02337; EC 2.7.7.7]
MS2017_0844: DNA polymerase III tau and gamma subunit [K02343; EC 2.7.7.7]
MS2017_1791: DNA polymerase III, delta prime subunit [K02341; EC 2.7.7.7]
MS2017_1937: DNA polymerase III, delta subunit [K02340; EC 2.7.7.7]
MS2017_0002: DNA polymerase III subunit beta [K02338; EC 2.7.7.7]
MS2017_0716: Primary replicative DNA helicase [K02314; EC 5.6.2.3]
MS2017_0439: DNA primase [K02316; EC 2.7.7.101]
MS2017_1101: single-stranded DNA-binding protein [K03111]
MS2017_1479: Ribonuclease H [K03469; EC 3.1.26.4]
MS2017_2102: Ribonuclease [K03470; EC 3.1.26.4]
MS2017_2069: DNA polymerase I [K02335; EC 2.7.7.7]
MS2017_0424: DNA ligase [K01972; EC 6.5.1.2]

The pathway described above: DNA replication - Bathymodiolus thermophilus thioautotrophic gill symbiont
KEGG pathway bthg03030
Class: Genetic Information Processing > Replication and repair
